(R)-mevalonate biosynthesis in Obba rivulosa

Class: Metabolic intermediate biosynthesis. Proteins placed by automatic annotation (unreviewed entries).

Sub-pathway: (R)-mevalonate from acetyl-CoA
Step 3 of 3: hydroxymethylglutaryl-CoA reductase (NADPH) (EC 1.1.1.34). Genes: OBBRIDRAFT_792411 (A0A8E2DMN6)
  (R)-mevalonate + 2 NADP(+) + CoA = (3S)-3-hydroxy-3-methylglutaryl-CoA + 2 NADPH + 2 H(+) [RHEA:15989]
